Phosphotransferase system (PTS) - Sulfitobacter albidus
KEGG pathway sual02060
Organism: Sulfitobacter albidus (Prokaryotes > Bacteria > Alphaproteobacteria > Sulfitobacter)
The steps and any description are KEGG's general ones. This genome's genes are matched to them by orthology.
Class: Environmental Information Processing > Membrane transport

The phosphoenolpyruvate (PEP)-dependent phosphotransferase system (PTS) is a major mechanism used by bacteria for uptake of carbohydrates, particularly hexoses, hexitols, and disaccharides, where the source of energy is from PEP. The PTS consists of two general components, enzyme I (EI) and histidine phosphocarrier protein (HPr), and of membrane-bound sugar specific permeases (enzymes II). Each enzyme II (EII) complex consists of one or two hydrophobic integral membrane domains (domains C and D) and two hydrophilic domains (domains A and B). EII complexes may exist as distinct proteins or as a single multidomain protein. The PTS catalyzes the uptake of carbohydrates and their conversion into their respective phosphoesters during transport. There are four successive phosphoryl transfers in the PTS. Initial autophosphorylation of EI, using PEP as a substrate, is followed by transfer of the phosphoryl group from EI to HPr. EIIA catalyzes the self-phosphoryl transfer from HPr after which the phosphoryl group is transferred to histidine or cysteine residues of EIIB. The sugar is transported through the membrane-bound EIIC and is phosphorylated by the appropriate sugar-specific EIIB.

Interactions and regulation (reference wiring, genes placed by orthology):
* KDD17_12355 [ptsH] activates KDD17_12360 [manXa] by phosphorylation.
* KDD17_12360 [manXa] is linked to D-Mannose 6-phosphate (relation type not given).
* D-Mannose is linked to KDD17_12360 [manXa] (relation type not given).
* Nitrogen is linked to KDD17_14650 [ptsN] (relation type not given).

Genes:
* KDD17_12355: HPr family phosphocarrier protein [K02784]
* KDD17_12360: PTS fructose transporter subunit IIA [K02793; EC 2.7.1.191]
* ptsP (KDD17_11785): phosphoenolpyruvate--protein phosphotransferase [K08484; EC 2.7.3.9]
* KDD17_14650: PTS sugar transporter subunit IIA [K02806; EC 2.7.1.-]
